EMBL GEMs Lactobacillus saniviri JCM 17471 DSM 24301: Tyrosine, Tryptophan, and Phenylalanine Metabolism
Organism: Lactobacillus saniviri JCM 17471 DSM 24301
4 reactions and 1 gene.
The model file names no subsystems; reactions are grouped by the subsystem or pathway that their identifiers have in BiGG, VMH, KEGG or MetaCyc, so a group may be only a fragment of its pathway.

1. Chorismate mutase (CHORM), EC 5.4.99.5
   Chorismate → Prephenate  (cytosol)
   Genes: WP_054776890.1

2. Prephenate dehydratase (PPNDH), EC 4.2.1.91
   H+ + Prephenate → CO2 + H2O + Phenylpyruvate  (cytosol)

3. Phenylalanine transaminase (PHETA1), EC 2.6.1.9
   2-Oxoglutarate + L-Phenylalanine ⇌ L-Glutamate + Phenylpyruvate  (cytosol)

4. Tryptophan synthase (indole) (TRPS2), EC 4.2.1.20
   Indole + L-Serine → H2O + L-Tryptophan  (cytosol)